Organism: Zea mays
Source: MapMan bin assignment (MapMan store resource 537)

Genes assigned to this bin (2):
- LOC103627664 (enhancer of mRNA-decapping protein 4)
- LOC103654004 (enhancer of mRNA-decapping protein 4-like)

MapMan bin: RNA processing > RNA homeostasis > mRNA deadenylation-dependent decay > mRNA decapping complex > scaffold component VCS
Identifier: 16.4.3.2.4
Parent bin: RNA processing > RNA homeostasis > mRNA deadenylation-dependent decay > mRNA decapping complex
